Organism: Ictidomys tridecemlineatus
Source: Rat Genome Database Pathway Ontology annotations
Evidence codes: ISO sequence orthology

Genes annotated directly: ISO from SMPDB (24):
Nme6, Upp2, Tyms, Tk1, Ctps1, Cant1, Cmpk2, Upb1, Uckl1, Dpyd, Dhodh, Dpys, Nt5c2, Itpa, Rrm2, Umps, Gda, Dut, Rrm2b, Cda, Dctd, Cad, Ak3, Tymp

Pathway: orotic aciduria 1 pathway
The most common form of the orotic acid inborn error metabolic disease pathway is due to deficiency in the uridine monophosphate (UMP) synthase enzyme.
Identifier: PW:0001605
Synonyms: orotic aciduria 1 disease pathway
Parent terms: is a orotic aciduria pathway
